# Polycyclic aromatic hydrocarbon degradation - Novosphingobium capsulatum
KEGG pathway ncp00624
Organism: Novosphingobium capsulatum (Prokaryotes > Bacteria > Alphaproteobacteria > Novosphingobium)
The steps and any description are KEGG's general ones. This genome's genes are matched to them by orthology.
Only part of this genome's gene assignments is listed here.
Class: Metabolism > Xenobiotics biodegradation and metabolism

[Reactions]
- 3,4-Dihydroxybenzoate => 4-Carboxy-2-hydroxymuconate semialdehyde. 3,4-Dihydroxybenzoate + Oxygen <=> 4-Carboxy-2-hydroxymuconate semialdehyde (R01632, EC 1.13.11.8). Catalysed by protocatechuate 4,5-dioxygenase, alpha chain: U0041_07860; protocatechuate 4,5-dioxygenase, beta chain: U0041_07865.
